16S rRNA modification in Ilumatobacter coccineus YM16-304

Genome GCF_000348785.1 (Actinomycetota); 11 of 16 orthologous groups present.

- RsmA, 16S rRNA A1518 and A1519 N6-dimethyltransferase RsmA/KsgA/DIM1 (COG0030; EC 2.1.1.182): YM304_RS16580 (WP_015442866.1, 277 aa)
  adenosine(1518)/adenosine(1519) in 16S rRNA + 4 S-adenosyl-L-methionine = N(6)-dimethyladenosine(1518)/N(6)-dimethyladenosine(1519) in 16S rRNA + 4 S-adenosyl-L-homocysteine + 4 H(+)
- RsmB, 16S rRNA C967 or C1407 C5-methylase, RsmB/RsmF family (COG0144; EC 2.1.1.176): YM304_RS10285 (WP_015441619.1, 420 aa)
  cytidine(967) in 16S rRNA + S-adenosyl-L-methionine = 5-methylcytidine(967) in 16S rRNA + S-adenosyl-L-homocysteine + H(+)
- RsmC, 16S rRNA G1207 or 23S rRNA G1835 methylase RsmC/RlmG (COG2813; EC 2.1.1.172;EC 2.1.1.174): YM304_RS10270 (WP_197536955.1, 228 aa)
  guanosine(1207) in 16S rRNA + S-adenosyl-L-methionine = N(2)-methylguanosine(1207) in 16S rRNA + S-adenosyl-L-homocysteine + H(+); guanosine(1835) in 23S rRNA + S-adenosyl-L-methionine = N(2)-methylguanosine(1835) in 23S rRNA + S-adenosyl-L-homocysteine + H(+)
- RsmD, 16S rRNA G966 N2-methylase RsmD (COG0742; EC 2.1.1.171): YM304_RS09300 (WP_015441419.1, 172 aa)
  guanosine(966) in 16S rRNA + S-adenosyl-L-methionine = N(2)-methylguanosine(966) in 16S rRNA + S-adenosyl-L-homocysteine + H(+)
- RsmE, 16S rRNA U1498 N3-methylase RsmE (COG1385; EC 2.1.1.193): YM304_RS10570 (WP_015441674.1, 232 aa)
  uridine(1498) in 16S rRNA + S-adenosyl-L-methionine = N(3)-methyluridine(1498) in 16S rRNA + S-adenosyl-L-homocysteine + H(+)
- RsmG, 16S rRNA G527 N7-methylase RsmG (COG0357; EC 2.1.1.170): YM304_RS23360 (WP_162142134.1, 176 aa)
  guanosine(527) in 16S rRNA + S-adenosyl-L-methionine = N(7)-methylguanosine(527) in 16S rRNA + S-adenosyl-L-homocysteine
- RmsH, 16S rRNA C1402 N4-methylase RsmH (COG0275; EC 2.1.1.199): YM304_RS09700 (WP_015441500.1, 324 aa)
  cytidine(1402) in 16S rRNA + S-adenosyl-L-methionine = N(4)-methylcytidine(1402) in 16S rRNA + S-adenosyl-L-homocysteine + H(+)
- RsmI, 16S rRNA C1402 (ribose-2'-O) methylase RsmI (COG0313; EC 2.1.1.198): YM304_RS16550 (WP_015442860.1, 291 aa)
  cytidine(1402) in 16S rRNA + S-adenosyl-L-methionine = 2'-O-methylcytidine(1402) in 16S rRNA + S-adenosyl-L-homocysteine + H(+)
- RimM, 16S rRNA maturation factor RimM (COG0806): YM304_RS22335 (WP_015441436.1, 169 aa)
- RsuA, 16S rRNA U516 or 23S rRNA U2605 pseudouridylate synthase RsuA (COG1187; EC 5.4.99.19): YM304_RS12510 (WP_231897590.1, 264 aa)
  uridine(516) in 16S rRNA = pseudouridine(516) in 16S rRNA
- YbeY, 16S rRNA maturation RNase YbeY (COG0319): YM304_RS12000 (WP_015441956.1, 164 aa)
Not found in this genome: IMP4 (COG2136), Nop10 (COG2260), Tsr3 (COG2042), GAR1 (COG3277), RlmE (COG0293)
